# Lipid metabolism > lipid degradation > phospholipase activities > phospholipase A1 activities > phosphatidylglycerol lipase (PLIP1)

Organism: Musa acuminata
Source: MapMan bin assignment (PLAZA 5.0)

Genes assigned to this bin (5):
Ma03_g26310, Ma05_g23630, Ma08_g04150, Ma11_g05000, Ma11_g10640

Identifier: 5.7.2.1.3
Parent bin: Lipid metabolism > lipid degradation > phospholipase activities > phospholipase A1 activities
